One subsystem of Gut microbiome atlas model msp_1526, a genome-scale metabolic model of unclassified Succinatimonas (metagenomic species pangenome msp_1526): 15 reactions.
The model file names no subsystems; reactions are grouped by the subsystem or pathway that their identifiers have in BiGG, VMH, KEGG or MetaCyc, so a group may be only a fragment of its pathway.

- H2O + Phosphoenolpyruvate + D-Arabinose5-phosphate => Phosphate + H+ + 3-Deoxy-D-manno-octulosonate8-phosphate in the cytosol. 2-Dehydro-3-deoxy-D-octonate-8-phosphate (EC 2.5.1.55, 4.1.2.16), no gene assigned.
- CTP + KDO => PPi + CMP-KDO in the cytosol. CTP:3-deoxy-D-manno-octulosonate cytidylyltransferase (EC 2.7.7.38), no gene assigned.
- CMP-KDO + Lipid IV(A) <=> CMP + KDO-lipid IV(A) in the cytosol. 3-deoxy-D-manno-octulosonic acid transferase (EC 2.-.-.-), no gene assigned.
- CMP-KDO + KDO-lipid IV(A) <=> CMP + kdo2-lipid iva in the cytosol. 3-deoxy-D-manno-octulosonic acid transferase (EC 2.-.-.-), no gene assigned.
- kdo2-lipid iva + Dodecanoyl-ACP => Lauroyl-KDO2-lipid IV(A) + ACP in the cytosol. Endotoxin Synthesis (lauroyl transferase) (EC 2.3.1.-), no gene assigned.
- Sedoheptulose7-phosphate <=> D-Glycero-D-manno-heptose7-phosphate in the cytosol. sedoheptulose 7-phosphate isomerase (EC 5.-.-.-), no gene assigned.
- ATP + D-Glycero-D-manno-heptose7-phosphate => ADP + D-Glycero-D-manno-heptose1-7-bisphosphate in the cytosol. D-glycero-D-manno-heptose 7-phosphate kinase (EC 2.7.-.-, 2.7.1.-), no gene assigned.
- H2O + D-Glycero-D-manno-heptose1-7-bisphosphate => Phosphate + H+ + D-Glycero-D-manno-heptose1-phosphate in the cytosol. D-glycero-D-manno-heptose 1,7-bisphosphate phosphatase (EC 3.1.-.-), no gene assigned.
- ATP + D-Glycero-D-manno-heptose1-phosphate <=> PPi + ADP-D-glycero-D-manno-heptose in the cytosol. D-glycero-D-manno-hepose 1-phosphate adenyltransferase (EC 2.7.-.-, 2.7.7.-), no gene assigned.
- ADP-D-glycero-D-manno-heptose <=> ADP-L-glycero-D-manno-heptose in the cytosol. ADP-D-glycero-D-manno-heptose 6-epimerase (EC 5.1.3.20), no gene assigned.
- UDP-N-acetylglucosamine + HMA => UDP-3-O-(beta-hydroxymyristoyl)-N-acetylglucosamine + ACP in the cytosol. (R)-3-Hydroxytetradecanoly-[acyl-carrier-protein]:UDP-N-acetyl- (EC 2.3.1.129), no gene assigned.
- H2O + UDP-3-O-(beta-hydroxymyristoyl)-N-acetylglucosamine => Acetate + UDP-3-O-(beta-hydroxymyristoyl)-D-glucosamine in the cytosol. UDP-3-O-acetylglucosamine deacetylase (EC 3.5.1.-), no gene assigned.
- UDP-3-O-(beta-hydroxymyristoyl)-D-glucosamine + HMA => H+ + UDP-2,3-bis(3-hydroxytetradecanoyl)glucosamine + ACP in the cytosol. UDP-3-O-(3-hydroxymyristoyl)glucosamine acyltransferase (EC 2.3.1.-), no gene assigned.
- UDP-2,3-bis(3-hydroxytetradecanoyl)glucosamine + Lipid X <=> UDP + Lipid A disaccharide in the cytosol. UDP-2,3-bis(3-hydroxytetradecanoyl)-beta-D-glucosamine:2,3-bis-(3- (EC 2.4.1.182), no gene assigned.
- ATP + Lipid A disaccharide => ADP + Lipid IV(A) in the cytosol. ATP:2,3,2',3'-tetrakis(3-hydroxytetradecanoyl)-D-glucosaminyl-beta- (EC 2.7.1.130), no gene assigned.

Subsystem: Lipopolysaccharide biosynthesis